A KEGG organism pathway
Organism: Carnobacterium viridans (Prokaryotes > Bacteria > Bacilli > Carnobacterium)
Projected from a reference pathway through KEGG orthologs, so not all of it need apply to this organism.
Only part of this genome's gene assignments is listed here.

Reactions
  (3S)-3-Hydroxyadipyl-CoA => 3-Oxoadipyl-CoA. (3S)-3-Hydroxyadipyl-CoA + NAD+ <=> 3-Oxoadipyl-CoA + NADH + H+ (R06941, EC 1.1.1.157). Catalysed by 3-hydroxybutyryl-CoA dehydrogenase: LHA31_08545.
  D-Phenylalanine <=> Phenylpyruvate. D-Phenylalanine + 2-Oxoglutarate <=> Phenylpyruvate + D-Glutamate (R01582, EC 2.6.1.21). Catalysed by D-alanine transaminase: dat (LHA31_03385).

This pathway is Phenylalanine metabolism - Carnobacterium viridans.
KEGG pathway cvd00360
Class: Metabolism > Amino acid metabolism
